O-Antigen nucleotide sugar biosynthesis - Microbacterium rhizosphaerae
KEGG pathway mrg00541
Organism: Microbacterium rhizosphaerae (Prokaryotes > Bacteria > Actinomycetota > Microbacterium)
Genes are placed on KEGG's reference pathway by orthology. The organism may not use every step.
Class: Metabolism > Glycan biosynthesis and metabolism

The O-antigen is a repetitive glycan polymer with a repeat unit of two to six sugar residues, and comprises the outermost and immunogenic domain of the lipopolysaccharide (map00540). Most of the sugar residues are derived from nucleotide sugars and the genes for their biosynthesis seem to be well conserved among Gram-negative bacterial species. They include UDP-sugars synthesized from Glc-1P via UDP-Glc or from GlcNAc-1P via UDP-GlcNAc, GDP-sugars synthesized from Fru-6P via GDP-Man, and dTDP-sugars and CDP-sugars synthesized from Glc-1P via dTDP-Glc and CDP-Glc, respectively. CMP-sugars are also synthesized from UDP-GlcNAc. The O-antigen nucleotide sugar biosynthesis genes often form gene clusters with glycosyltransferase genes and other processing genes such as for translocation and polymerization.

dTDP-L-Rha biosynthesis, Glc-1P => dTDP-L-Rha (module M00793, complete in this genome):
1) D-Glucose 1-phosphate => dTDP-glucose. dTTP + D-Glucose 1-phosphate <=> Diphosphate + dTDP-glucose (R02328, EC 2.7.7.24). Catalysed by glucose-1-phosphate thymidylyltransferase: rfbA (SM116_05865).
2) dTDP-glucose => dTDP-4-oxo-6-deoxy-D-glucose. dTDP-glucose <=> dTDP-4-oxo-6-deoxy-D-glucose + H2O (R06513, EC 4.2.1.46). Catalysed by dTDP-glucose 4,6-dehydratase: rfbB (SM116_05860).
3) dTDP-4-oxo-6-deoxy-D-glucose <=> dTDP-4-dehydro-beta-L-rhamnose (R06514, EC 5.1.3.13). Catalysed by dTDP-4-dehydrorhamnose 3,5-epimerase/reductase: SM116_05845.
4) dTDP-4-dehydro-beta-L-rhamnose => dTDP-L-rhamnose. dTDP-L-rhamnose + NADP+ <=> dTDP-4-dehydro-beta-L-rhamnose + NADPH + H+ (R02777, EC 1.1.1.133). Catalysed by dTDP-4-dehydrorhamnose 3,5-epimerase/reductase: SM116_05845.

GDP-D-Rha biosynthesis, GDP-Man => GDP-D-Rha (module M01018, complete in this genome):
1) GDP-mannose => GDP-4-dehydro-6-deoxy-D-mannose. GDP-mannose <=> GDP-4-dehydro-6-deoxy-D-mannose + H2O (R00888, EC 4.2.1.47). Catalysed by GDPmannose 4,6-dehydratase: SM116_05855.
2) GDP-4-dehydro-6-deoxy-D-mannose => GDP-6-deoxy-D-mannose. GDP-6-deoxy-D-mannose + NAD+ <=> GDP-4-dehydro-6-deoxy-D-mannose + NADH + H+ (R03397, EC 1.1.1.281). Catalysed by GDP-4-dehydro-6-deoxy-D-mannose reductase: SM116_05850. Alternatively: GDP-6-deoxy-D-mannose + NADP+ <=> GDP-4-dehydro-6-deoxy-D-mannose + NADPH + H+ (R03399, EC 1.1.1.281). Catalysed by GDP-4-dehydro-6-deoxy-D-mannose reductase: SM116_05850.

Further reactions:
  UDP-glucose => UDP-glucuronate. UDP-glucose + H2O + 2 NAD+ <=> UDP-glucuronate + 2 NADH + 2 H+ (R00286, EC 1.1.1.22). Catalysed by UDPglucose 6-dehydrogenase: SM116_05805.
  D-Mannose 1-phosphate <=> GDP-mannose. GTP + D-Mannose 1-phosphate <=> Diphosphate + GDP-mannose (R00885, EC 2.7.7.13). Catalysed by mannose-1-phosphate guanylyltransferase: SM116_05575.
  D-Glucose 1-phosphate <=> UDP-glucose. UTP + D-Glucose 1-phosphate <=> Diphosphate + UDP-glucose (R00289, EC 2.7.7.9). Catalysed by UTP--glucose-1-phosphate uridylyltransferase: galU (SM116_13085).
  N-Acetyl-alpha-D-glucosamine 1-phosphate => UDP-N-acetyl-alpha-D-glucosamine. UTP + N-Acetyl-alpha-D-glucosamine 1-phosphate <=> Diphosphate + UDP-N-acetyl-alpha-D-glucosamine (R00416, EC 2.7.7.23). Catalysed by bifunctional UDP-N-acetylglucosamine pyrophosphorylase / glucosamine-1-phosphate N-acetyltransferase: glmU (SM116_12515).

Compounds on the reference map, across all species:
UDP-glucose; UDP-N-acetyl-alpha-D-glucosamine; UDP-alpha-D-galactose; D-Fructose 6-phosphate; GDP-mannose; D-Glucose 1-phosphate; CMP-N-acetylneuraminate; UDP-glucuronate; UDP-N-acetyl-D-galactosamine; N-Acetylneuraminate; D-Mannose 6-phosphate; GDP-L-fucose; CDP-glucose; UDP-D-galacturonate; D-Mannose 1-phosphate; N-Acetyl-D-mannosamine; dTDP-4-dehydro-beta-L-rhamnose; dTDP-glucose; UDP-N-acetyl-D-mannosamine; CDP-4-dehydro-6-deoxy-D-glucose; GDP-4-dehydro-6-deoxy-D-mannose; CDP-abequose; UDP-L-iduronate; GDP-6-deoxy-D-talose; GDP-6-deoxy-D-mannose; dTDP-6-deoxy-beta-L-talose; dTDP-L-rhamnose; CDP-3,6-dideoxy-D-glucose; CDP-3,6-dideoxy-D-mannose; UDP-alpha-D-galactofuranose; dTDP-4-amino-4,6-dideoxy-D-glucose; CDP-4-dehydro-3,6-dideoxy-D-glucose; dTDP-4-amino-4,6-dideoxy-D-galactose; N-Acetyl-alpha-D-glucosamine 1-phosphate; UDP-N-acetyl-2-amino-2-deoxy-D-glucuronate; UDP-2-acetamido-4-dehydro-2,6-dideoxyglucose; UDP-2-acetamido-4-amino-2,4,6-trideoxy-alpha-D-glucose; dTDP-4-acetamido-4,6-dideoxy-D-glucose; UDP-N-acetyl-D-mannosaminouronate; dTDP-D-fucose; dTDP-4-oxo-6-deoxy-D-glucose; dTDP-3-oxo-6-deoxy-D-glucose; dTDP-3-amino-3,6-dideoxy-D-glucose; UDP-N-acetyl-D-galactosaminuronic acid; CDP-4-dehydro-3,6-dideoxy-D-glucose epimer; CDP-ascarylose; UDP-2,3-diacetamido-2,3-dideoxy-alpha-D-glucuronate; UDP-2,3-diacetamido-2,3-dideoxy-alpha-D-mannuronate; UDP-2-acetamido-2,6-dideoxy-beta-L-arabino-hexos-4-ulose; dTDP-3-amino-3,6-dideoxy-alpha-D-galactopyranose; dTDP-3-dehydro-6-deoxy-alpha-D-galactopyranose; UDP-4-amino-4,6-dideoxy-N-acetyl-beta-L-altrosamine; UDP-2,4-bis(acetamido)-2,4,6-trideoxy-beta-L-altropyranose; 2,4-Bis(acetamido)-2,4,6-trideoxy-beta-L-altropyranose; Pseudaminic acid; CMP-pseudaminic acid; dTDP-3-acetamido-3,6-dideoxy-alpha-D-galactopyranose; UDP-2-acetamido-3-amino-2,3-dideoxy-alpha-D-glucuronate; UDP-2-acetamido-2-deoxy-alpha-D-ribo-hex-3-uluronate; dTDP-4-acetamido-4,6-dideoxy-alpha-D-galactose; GDP-4-dehydro-3,6-dideoxy-alpha-D-mannose; GDP-beta-L-colitose; GDP-4-amino-4,6-dideoxy-alpha-D-mannose; GDP-4-acetamido-4,6-dideoxy-alpha-D-mannose; dTDP-alpha-D-fucofuranose; UDP-2-acetamido-2,6-dideoxy-beta-L-talose; UDP-2-acetamido-2,6-dideoxy-beta-L-lyxo-4-hexulose; UDP-N-acetyl-beta-L-fucosamine; UDP-2-acetamido-2-deoxy-alpha-D-galacturonamide; UDP-2,3-dideoxy-2-acetamido-3-acetamidino-alpha-D-mannuronic acid; UDP-2-acetamido-4-(D-alanylamino)-2,4,6-trideoxy-alpha-D-glucopyranose; UDP-2-acetamido-4-(D-alanylamino)-2,4,6-trideoxy-alpha-D-mannopyranose; 2-Acetamido-4-(D-alanylamino)-2,4,6-trideoxy-D-mannopyranose; 5-N-Acetyl-7-N-(D-alanyl)-legionaminic acid; CMP-5-N-acetyl-7-N-(D-alanyl)-legionaminic acid; UDP-2,4-diacetamido-2,4,6-trideoxy-beta-L-idose; UDP-2,4-diacetamido-2,4,6-trideoxy-beta-L-gulose; 2,4-Diacetamido-2,4,6-trideoxy-beta-L-gulose; 5,7-Diacetamido-3,5,7,9-tetradeoxy-L-glycero-D-galacto-non-2-ulosonic acid; CMP-5,7-diacetamido-3,5,7,9-tetradeoxy-L-glycero-D-galacto-non-2-ulosonic acid; dTDP-3-acetamido-3,6-dideoxy-alpha-D-glucose; UDP-2-acetamido-2,6-dideoxy-beta-L-mannose; UDP-2-acetamido-2,6-dideoxy-beta-L-glucose; UDP-2-acetamido-2,6-dideoxy-alpha-D-galactose; UDP-2-acetamido-2,6-dideoxy-alpha-D-glucose; UDP-2,6-dideoxy-2-acetamidino-beta-L-galactose; UDP-4-amino-4,6-dideoxy-N-acetyl-beta-L-idosamine; GDP-N-formyl-alpha-D-perosamine; UDP-2-acetamido-4-amino-2,4,6-trideoxy-D-galactose; UDP-2-acetamido-2-deoxy-L-altruronic acid

Modules complete in this genome:
  dTDP-L-Rha biosynthesis, Glc-1P => dTDP-L-Rha (M00793)
  GDP-D-Rha biosynthesis, GDP-Man => GDP-D-Rha (M01018)

Related pathways:
  Amino sugar and nucleotide sugar metabolism
